Organism: Candidatus Accumulibacter regalis. Proteins placed by automatic annotation (unreviewed entries).

Sub-pathway: L-homocysteine from S-adenosyl-L-homocysteine
Step 1 of 1: adenosylhomocysteinase (EC 3.13.2.1). Genes: ahcY (AW11_02824, A0A011PHK6)
  S-adenosyl-L-homocysteine + H2O = L-homocysteine + adenosine [RHEA:21708]

Pathway: L-homocysteine biosynthesis (amino-acid biosynthesis) in Candidatus Accumulibacter regalis.
